Organism: Vibrio quintilis. Proteins placed by automatic annotation (unreviewed entries).

Other members. Genes: lspA (VQ7734_00969, A0A1M7YRL2)

Pathway: lipoprotein biosynthesis (signal peptide cleavage) (protein modification) in Vibrio quintilis.
